Organism: Acinetobacter higginsii. Proteins placed by automatic annotation (unreviewed entries).

Sub-pathway: alpha-ribazole from 5,6-dimethylbenzimidazole
Step 1 of 2: nicotinate-nucleotide--dimethylbenzimidazole phosphoribosyltransferase (EC 2.4.2.21). Genes: cobT (F902_02304, N9RIU8)
  5,6-dimethylbenzimidazole + nicotinate beta-D-ribonucleotide = alpha-ribazole 5'-phosphate + nicotinate + H(+) [RHEA:11196]

Pathway: alpha-ribazole biosynthesis (nucleoside biosynthesis) in Acinetobacter higginsii.
